A KEGG organism pathway
Organism: Wolinella succinogenes (Prokaryotes > Bacteria > Campylobacterota > Wolinella)
The steps and any description are KEGG's general ones. This genome's genes are matched to them by orthology.

Reaction sequence 1 (genes listed for only part of it):
Step 1: Pyruvate => (R)-2-Methylmalate. Reaction R07399. No gene is listed for this step.
Step 2: (R)-2-Methylmalate <=> 2-Methylmaleate. (R)-2-Methylmalate <=> 2-Methylmaleate + H2O (R03896, EC 4.2.1.35). Catalysed by 3-isopropylmalate/(R)-2-methylmalate dehydratase large subunit: WS0559; 3-isopropylmalate/(R)-2-methylmalate dehydratase small subunit: LEUD-1 (WS1812).
Step 3: 2-Methylmaleate <=> D-erythro-3-Methylmalate. 2-Methylmaleate + H2O <=> D-erythro-3-Methylmalate (R03898, EC 4.2.1.35). Catalysed by 3-isopropylmalate/(R)-2-methylmalate dehydratase large subunit: WS0559; 3-isopropylmalate/(R)-2-methylmalate dehydratase small subunit: LEUD-1.
Step 4: D-erythro-3-Methylmalate <=> 2-Oxobutanoate. 2-Oxobutanoate + CO2 + NADH + H+ <=> D-erythro-3-Methylmalate + NAD+ (R00994, EC 1.1.1.85). Catalysed by 3-isopropylmalate dehydrogenase: WS1813.

Further reactions:
  Pyruvate => (S)-2-Acetolactate. (S)-2-Acetolactate + CO2 <=> 2 Pyruvate (R00226, EC 2.2.1.6). Catalysed by acetolactate synthase I/II/III large subunit: ILVI (WS0103); acetolactate synthase I/III small subunit: ILVH (WS0102).
  Itaconate <=> Itaconyl-CoA. ATP + Itaconate + CoA <=> ADP + Orthophosphate + Itaconyl-CoA (R02404, EC 6.2.1.5). Catalysed by succinyl-CoA synthetase alpha subunit: SUCD (WS1066); succinyl-CoA synthetase beta subunit: SUCC (WS1065).

Name of this pathway: C5-Branched dibasic acid metabolism - Wolinella succinogenes
KEGG pathway wsu00660
Class: Metabolism > Carbohydrate metabolism
